L-isoleucine biosynthesis in Collinsella intestinalis

Class: Amino-acid biosynthesis. Proteins placed by automatic annotation (unreviewed entries).

Sub-pathway: L-isoleucine from 2-oxobutanoate
Step 4 of 4: branched-chain-amino-acid transaminase (EC 2.6.1.42). Genes: DW682_06115 (A0A414NDX1)
  L-isoleucine + 2-oxoglutarate = (S)-3-methyl-2-oxopentanoate + L-glutamate [RHEA:24801]
  L-valine + 2-oxoglutarate = 3-methyl-2-oxobutanoate + L-glutamate [RHEA:24813]
  L-leucine + 2-oxoglutarate = 4-methyl-2-oxopentanoate + L-glutamate [RHEA:18321]
